# Lipid metabolism > lipid degradation > phospholipase activities > phospholipase D activities

Organism: Triticum turgidum
Source: MapMan bin assignment (PLAZA 5.0)

Lipid metabolism > lipid degradation > phospholipase activities > phospholipase D activities > phospholipase D (PLD-alpha) (13):
TRITD7Av1G274740, TRITD1Bv1G203180, TRITD7Bv1G227700, TRITD7Bv1G156510, TRITD7Bv1G227710, TRITD1Av1G050630, TRITD7Av1G202970, TRITD1Av1G218120, TRITD3Bv1G054150, TRITD1Bv1G059530, TRITD5Av1G142800, TRITD1Bv1G009240, TRITD3Av1G045990

Lipid metabolism > lipid degradation > phospholipase activities > phospholipase D activities > phospholipase D (PLD-beta/gamma) (6):
TRITD1Bv1G115310, TRITD1Av1G122760, TRITD5Av1G246840, TRITD1Av1G205600, TRITD4Bv1G196380, TRITD1Bv1G194550

Lipid metabolism > lipid degradation > phospholipase activities > phospholipase D activities > phospholipase D (PLD-delta) (3):
TRITD5Bv1G122360, TRITD5Bv1G177210, TRITD5Bv1G242430

Lipid metabolism > lipid degradation > phospholipase activities > phospholipase D activities > phospholipase D (PLD-epsilon) (2):
TRITD5Av1G142800, TRITD5Bv1G132730

Lipid metabolism > lipid degradation > phospholipase activities > phospholipase D activities > phospholipase D (PLD-zeta) (2):
TRITD1Av1G145930, TRITD1Bv1G137560

Identifier: 5.7.2.4
Parent bin: Lipid metabolism > lipid degradation > phospholipase activities
Child terms with annotated genes: Lipid metabolism > lipid degradation > phospholipase activities > phospholipase D activities > phospholipase D (PLD-alpha) (13); Lipid metabolism > lipid degradation > phospholipase activities > phospholipase D activities > phospholipase D (PLD-beta/gamma) (6); Lipid metabolism > lipid degradation > phospholipase activities > phospholipase D activities > phospholipase D (PLD-delta) (3); Lipid metabolism > lipid degradation > phospholipase activities > phospholipase D activities > phospholipase D (PLD-epsilon) (2); Lipid metabolism > lipid degradation > phospholipase activities > phospholipase D activities > phospholipase D (PLD-zeta) (2)
